MapMan bin: RNA processing > pre-mRNA splicing > spliceosome-associated non-snRNP MOS4-associated complex (MAC) > associated components > component MAC7
Species: Glycine max
Database: MapMan bin assignment (PLAZA 5.0)
Identifier: 16.2.5.2.3
Parent bin: RNA processing > pre-mRNA splicing > spliceosome-associated non-snRNP MOS4-associated complex (MAC) > associated components

Genes assigned to this bin (2):
- LOC100778665 (RNA helicase aquarius)
- LOC100807042 (RNA helicase aquarius)
